Urate degradation in Monopterus albus

Class: Purine metabolism. Proteins placed by automatic annotation (unreviewed entries).

Sub-pathway: (S)-allantoin from urate
Step 1 of 3: factor independent urate hydroxylase (EC 1.7.3.3). Genes: ENSMALG00000015938.1 (A0A3Q3K112)
  urate + O2 + H2O = 5-hydroxyisourate + H2O2 [RHEA:21368]
Step 3 of 3: 2-oxo-4-hydroxy-4-carboxy-5-ureidoimidazoline decarboxylase (EC 4.1.1.97). Genes: ENSMALG00000021897.1 (A0A3Q3KEA7)
  5-hydroxy-2-oxo-4-ureido-2,5-dihydro-1H-imidazole-5-carboxylate + H(+) = (S)-allantoin + CO2 [RHEA:26301]
